Organism: Acinetobacter bouvetii DSM 14964 = CIP 107468. Proteins placed by automatic annotation (unreviewed entries).

Sub-pathway: pyridoxal 5'-phosphate from pyridoxine 5'-phosphate
Step 1 of 1: pyridoxal 5'-phosphate synthase (EC 1.4.3.5). Genes: pdxH (F941_00154, N9DUU0)
  pyridoxine 5'-phosphate + O2 = pyridoxal 5'-phosphate + H2O2 [RHEA:15149]
  pyridoxamine 5'-phosphate + O2 + H2O = pyridoxal 5'-phosphate + H2O2 + NH4(+) [RHEA:15817]

Pathway: pyridoxal 5'-phosphate salvage (cofactor metabolism) in Acinetobacter bouvetii DSM 14964 = CIP 107468.
